Pentose phosphate pathway in Salipaludibacillus aurantiacus S9
Subsystem of EMBL GEMs Salipaludibacillus aurantiacus S9, a genome-scale metabolic model of Salipaludibacillus aurantiacus S9. It holds 11 reactions and 15 genes.
The model file names no subsystems; reactions are grouped by the subsystem or pathway that their identifiers have in BiGG, VMH, KEGG or MetaCyc, so a group may be only a fragment of its pathway.

1. 6-phosphogluconate dehydratase, EC 4.2.1.12
   6-Phospho-D-gluconate => 2-Dehydro-3-deoxy-D-gluconate 6-phosphate + H2O  (cytosol)
   Genes: WP_093053801.1

2. 2-dehydro-3-deoxy-phosphogluconate aldolase, EC 4.1.2.55
   2-Dehydro-3-deoxy-D-gluconate 6-phosphate => Glyceraldehyde 3-phosphate + Pyruvate  (cytosol)
   Genes: WP_093051344.1

3. Transaldolase, EC 2.2.1.2
   Glyceraldehyde 3-phosphate + Sedoheptulose 7-phosphate <=> D-Erythrose 4-phosphate + D-Fructose 6-phosphate  (cytosol)
   Genes: WP_093053010.1 or WP_093054136.1

4. Sedoheptulose 1,7-bisphosphate D-glyceraldehyde-3-phosphate-lyase, EC 4.1.2.13
   Sedoheptulose 1,7-bisphosphate <=> Dihydroxyacetone phosphate + D-Erythrose 4-phosphate  (cytosol)

5. Transketolase, EC 2.2.1.1
   D-Erythrose 4-phosphate + D-Xylulose 5-phosphate <=> D-Fructose 6-phosphate + Glyceraldehyde 3-phosphate  (cytosol)
   Genes: WP_093054133.1 or (WP_093051380.1 and WP_093051383.1)

6. Transketolase, EC 2.2.1.1
   Alpha-D-Ribose 5-phosphate + D-Xylulose 5-phosphate <=> Glyceraldehyde 3-phosphate + Sedoheptulose 7-phosphate  (cytosol)
   Genes: WP_093054133.1 or (WP_093051380.1 and WP_093051383.1)

7. Phosphofructokinase (s7p), EC 2.7.1.11
   ATP + Sedoheptulose 7-phosphate => ADP + H+ + Sedoheptulose 1,7-bisphosphate  (cytosol)
   Genes: WP_093054007.1 or WP_093056230.1

8. Glucose 6 phosphate isomerase, EC 5.3.1.9
   D-Glucose 6-phosphate <=> Beta D glucose 6 phosphate  (cytosol)
   Genes: WP_093054743.1

9. Phosphogluconate dehydrogenase, EC 1.1.1.44
   6-Phospho-D-gluconate + NADP+ => CO2 + NADPH + D-Ribulose 5-phosphate  (cytosol)
   Genes: WP_093051368.1

10. Ribulose 5-phosphate 3-epimerase, EC 5.1.3.1
   D-Ribulose 5-phosphate <=> D-Xylulose 5-phosphate  (cytosol)
   Genes: WP_093047639.1 or WP_093054126.1

11. Ribose-5-phosphate isomerase, EC 5.3.1.6
   Alpha-D-Ribose 5-phosphate <=> D-Ribulose 5-phosphate  (cytosol)
   Genes: WP_093051341.1 or WP_093053050.1